Phosphatidylserine biosynthesis in Lepisosteus oculatus

Class: Phospholipid metabolism. Proteins placed by automatic annotation (unreviewed entries).

Member: L-serine-phosphatidylethanolamine phosphatidyltransferase (EC 2.7.8.29). Genes: ENSLOCG00000000829.1 (W5LXR9)
  a 1,2-diacyl-sn-glycero-3-phosphoethanolamine + L-serine = a 1,2-diacyl-sn-glycero-3-phospho-L-serine + ethanolamine [RHEA:27606]
  1-(1Z-octadecenyl)-2-(9Z-octadecenoyl)-sn-glycero-3-phosphoethanolamine + L-serine = 1-(1Z-octadecenyl)-2-(9Z-octadecenoyl)-sn-glycero-3-phospho-L-serine + ethanolamine [RHEA:41600]
  1-hexadecanoyl-2-(4Z,7Z,10Z,13Z,16Z,19Z-docosahexaenoyl)-sn-glycero-3-phosphoethanolamine + L-serine = 1-hexadecanoyl-2-(4Z,7Z,10Z,13Z,16Z,19Z-docosahexaenoyl)-sn-glycero-3-phosphoserine + ethanolamine [RHEA:41488]
  1-octadecanoyl-2-(9Z-octadecenoyl)-sn-glycero-3-phosphoethanolamine + L-serine = 1-octadecanoyl-2-(9Z-octadecenoyl)-sn-glycero-3-phospho-L-serine + ethanolamine [RHEA:40795]
  1-octadecanoyl-2-(5Z,8Z,11Z,14Z)-eicosatetraenoyl-sn-glycero-3-phosphoethanolamine + L-serine = 1-octadecanoyl-2-(5Z,8Z,11Z,14Z)-eicosatetraenoyl-sn-glycero-3-phosphoserine + ethanolamine [RHEA:41500]
  1-(1Z-octadecenyl)-2-(4Z,7Z,10Z,13Z,16Z,19Z-docosahexaenoyl)-sn-glycero-3-phosphoethanolamine + L-serine = 1-(1Z-octadecenyl)-2-(4Z,7Z,10Z,13Z,16Z,19Z-docosahexaenoyl)-sn-glycero-3-phospho-L-serine + ethanolamine [RHEA:41496]
  1-hexadecanoyl-2-(9Z-octadecenoyl)-sn-glycero-3-phosphoethanolamine + L-serine = 1-hexadecanoyl-2-(9Z-octadecenoyl)-sn-glycero-3-phospho-L-serine + ethanolamine [RHEA:41484]
  1-(1Z-octadecenyl)-2-(5Z,8Z,11Z,14Z- eicosatetraenoyl)-sn-glycero-3-phosphoethanolamine + L-serine = 1-(1Z-octadecenyl)-2-(5Z,8Z,11Z,14Z-eicosatetraenoyl)-sn-glycero-3-phospho-L-serine + ethanolamine [RHEA:41604]
  1-octadecanoyl-2-(4Z,7Z,10Z,13Z,16Z,19Z-docosahexaenoyl)-sn-glycero-3-phosphoethanolamine + L-serine = 1-octadecanoyl-2-(4Z,7Z,10Z,13Z,16Z,19Z-docosahexaenoyl)-sn-glycero-3-phosphoserine + ethanolamine [RHEA:41492]
Member: L-serine-phosphatidylethanolamine phosphatidyltransferase (EC 2.7.8.29). Genes: ENSLOCG00000008222.1 (W5MNM5)
  a 1,2-diacyl-sn-glycero-3-phosphoethanolamine + L-serine = a 1,2-diacyl-sn-glycero-3-phospho-L-serine + ethanolamine [RHEA:27606]
  a 1,2-diacyl-sn-glycero-3-phosphocholine + L-serine = a 1,2-diacyl-sn-glycero-3-phospho-L-serine + choline [RHEA:45088]
